D-gluconate degradation in Moniliophthora roreri MCA 2997

Class: Carbohydrate acid metabolism. Proteins placed by automatic annotation (unreviewed entries).

Member: gluconokinase (EC 2.7.1.12). Genes: Moror_10305 (V2XGQ8)
  D-gluconate + ATP = 6-phospho-D-gluconate + ADP + H(+) [RHEA:19433]
